Arginine biosynthesis II (acetyl cycle)

Organism: Glycine soja
Source: Plant Reactome R-GSO-1119622; GO: obsolete L-arginine biosynthetic process via ornithine (GO:0042450)

Inferred computationally, by protein orthology, from the curated rice pathway; names of forms and residue numbers follow that pathway's proteins.

Part of: Amino acid biosynthesis

Steps, following the curated links (steps without a link are placed after those that make their inputs):

(1) L-Glu converts to NAcGlu
Reaction: L-Glu + Ac-CoA => NAcGlu + CoA-SH
Location: plastid stroma
Enzyme or catalyst: Homologues of Aminoacid-N-acetyltransferase, L-glutamate N-acetyltransferase activity, acting on acetyl-CoA as donor (EC 2.3.1.1)
Where:
  L-Glu = L-glutamate(1-)
  Ac-CoA = acetyl-CoA(4-)
  NAcGlu = N-acetyl-L-glutamic acid
  CoA-SH = coenzyme A(4-)
  Homologues of Aminoacid-N-acetyltransferase = any of LOC114394155, LOC114422471
Leads to: step 2

(2) Conversion of NAcGlu to N-acetylglutamyl phosphate
Reaction: NAcGlu + ATP => N-acetylglutamyl-phosphate + ADP
Location: plastid stroma
Enzyme or catalyst: Homologues of acetylglutamate kinase, acetylglutamate kinase activity (EC 2.7.2.8)
Where:
  N-acetylglutamyl-phosphate = N-acetyl-L-gamma-glutamyl phosphate
  Homologues of acetylglutamate kinase = any of LOC114409026, LOC114415048
Leads to: step 3

(3) Conversion of N-acetylglutamyl phosphate to N-acetyl-L-glutamate-5-semialdehyde
Reaction: N-acetylglutamyl-phosphate + NADPH => N-acetyl-L-glutamate 5-semialdehyde + NADP+ + Pi
Location: plastid stroma
Enzyme or catalyst: Homologues of N-acetyl-gamma-glutamyl-phosphate reductase, N-acetyl-gamma-glutamyl-phosphate reductase (NADP+) activity (EC 1.2.1.38)
Where:
  N-acetyl-L-glutamate 5-semialdehyde = 2-acetamido-5-oxopentanoic acid
  Homologues of N-acetyl-gamma-glutamyl-phosphate reductase = any of LOC114419390, LOC114401577
Leads to: step 4

(4) Conversion of L-Glu to N-acetyl-L-ornithine
Reaction: L-Glu + N-acetyl-L-glutamate 5-semialdehyde => N-acetyl-L-ornithine + 2OG
Location: plastid stroma
Enzyme or catalyst: Homologues of acetylornithine transaminase, aspartate-semialdehyde dehydrogenase (NADP+) activity (EC 1.2.1.11)
Where:
  N-acetyl-L-ornithine = N(2)-acetyl-L-ornithine
  2OG = 2-oxoglutarate(2-)
  Homologues of acetylornithine transaminase = any of LOC114372107, LOC114418803
Leads to: step 5
Leads on, in another pathway, to: Synthesis of L-Ornithine catalyzed by deacetylase (in Arginine biosynthesis)

(5) Synthesis of L-Ornithine catalyzed by acetyltransferase
Reaction: N-acetyl-L-ornithine + L-Glu => L-Orn + NAcGlu
Location: plastid stroma
Enzyme or catalyst: Homologues of Glutamate-N-acetyltransferase, L-glutamate N-acetyltransferase activity, acting on acetyl-L-ornithine as donor (EC 2.3.1.35)
Where:
  L-Orn = L-ornithinium(1+)
  Homologues of Glutamate-N-acetyltransferase = any of LOC114382278, LOC114371083

(6) Conversion of L-citrulline to L-argininosuccinate
Reaction: L-Asp + L-Cit + ATP => N-(L-Arginino)succinate + PPi + adenosine 5'-monophosphate
Location: plastid stroma
Enzyme or catalyst: Argininosuccinate synthase, argininosuccinate synthase activity (EC 6.3.4.5)
Where:
  L-Asp = L-aspartate(1-)
  L-Cit = L-citrulline zwitterion
  N-(L-Arginino)succinate = (N(omega)-L-arginino)succinate(1-)
  Argininosuccinate synthase = any of Homologues of argininosuccinate synthase, LOC114412047
  Homologues of argininosuccinate synthase = any of LOC114413635, LOC114412045, LOC114412047, LOC114393969

Members (14): LOC114371083, LOC114372107, LOC114382278, LOC114393969, LOC114394155, LOC114401577, LOC114409026, LOC114412045, LOC114412047, LOC114413635, LOC114415048, LOC114418803, LOC114419390, LOC114422471